One subsystem of AGORA2 Paracoccus yeei ATCC BAA 599, a genome-scale metabolic model of Paracoccus yeei ATCC BAA 599, version 2.01: 10 reactions and 24 genes.
Reactions are grouped by the subsystem they have in other AGORA2 strains.

1. 3, 4-Dihydroxyphenylethyleneglycol:NAD+ Oxidoreductase, EC 1.1.1.1
   3,4-Dihydroxymandelaldehyde + H+ + NADH ⇌ 3,4-Dihydroxyphenylethyleneglycol + NAD+  (cytoplasm)
   Genes: g.242186.CDS.566 or g.242186.CDS.2853 or g.242186.CDS.997 or g.242186.CDS.973 or g.242186.CDS.4170 or g.242186.CDS.2345

2. 3-Hydroxyphenylacetate,NADH:oxygen oxidoreductase (3-hydroxylating), EC 1.14.13.3
   3-Hydroxyphenylacetate + H+ + NADH + O2 → (3,4-dihydroxyphenyl)acetate + H2O + NAD+  (cytoplasm)
   Genes: g.242186.CDS.3994

3. 4-hydroxyphenylacetate,nadh[c]:oxygen oxidoreductase (3-hydroxylating), EC 1.14.13.3
   4-hydroxyphenylacetate + H+ + NADH + O2 → (3,4-dihydroxyphenyl)acetate + H2O + NAD+  (cytoplasm)
   Genes: g.242186.CDS.3994

4. 2,4-dihydroxyhept-2-ene-1,7-dioic acid aldolase, EC 4.1.2.52
   2,4-Dihydroxyhept-2-enedioate → Pyruvate + Succinic semialdehyde  (cytoplasm)
   Genes: g.242186.CDS.1345

5. Methylamine:(acceptor) oxidoreductase (deaminating)
   Oxidized ferredoxin + H2O + methylammonium → formaldehyde + Reduced ferredoxin + Ammonium  (cytoplasm)
   Genes: g.242186.CDS.1029 or g.242186.CDS.1750

6. prephenate dehydrogenase, EC 1.3.1.12
   NAD+ + Prephenate → 3-(4-hydroxyphenyl)pyruvate + CO2 + NADH  (cytoplasm)
   Genes: g.242186.CDS.1219 or g.242186.CDS.1608

7. 4-Hydroxyphenylpyruvate:Oxygen Oxidoreductase, EC 1.13.11.27
   3-(4-hydroxyphenyl)pyruvate + O2 → CO2 + homogentisate  (cytoplasm)
   Genes: g.242186.CDS.3289 or g.242186.CDS.154 or g.242186.CDS.154 or g.242186.CDS.3289

8. Homogentisate:Oxygen 1, 2-Oxidoreductase (Decyclizing), EC 1.13.11.5
   homogentisate + O2 → 4-maleylacetoacetate + H+  (cytoplasm)
   Genes: g.242186.CDS.3730

9. Tyrosine Transaminase, EC 2.6.1.1, 2.6.1.5, 2.6.1.57, 2.6.1.9
   2-Oxoglutarate + L-tyrosine ⇌ 3-(4-hydroxyphenyl)pyruvate + L-glutamate  (cytoplasm)
   Genes: g.242186.CDS.3540 or g.242186.CDS.1329 or g.242186.CDS.3643 or g.242186.CDS.1076 or g.242186.CDS.918 or g.242186.CDS.875 or g.242186.CDS.3643 or ((g.242186.CDS.4107 or g.242186.CDS.1550) and g.242186.CDS.2239)

10. PrephenateNADP+ oxidoreductase(decarboxylating), EC 1.3.1.13
   NADP+ + Prephenate → 3-(4-hydroxyphenyl)pyruvate + CO2 + NADPH  (cytoplasm)
   Genes: g.242186.CDS.1219 or g.242186.CDS.1608

Genes: g.242186.CDS.566, g.242186.CDS.2853, g.242186.CDS.997, g.242186.CDS.973, g.242186.CDS.4170, g.242186.CDS.2345, g.242186.CDS.3289, g.242186.CDS.154, g.242186.CDS.3994, g.242186.CDS.1345, g.242186.CDS.3730, g.242186.CDS.1029, g.242186.CDS.1750, g.242186.CDS.1219, g.242186.CDS.1608, g.242186.CDS.3540, g.242186.CDS.1329, g.242186.CDS.3643, g.242186.CDS.1076, g.242186.CDS.918, g.242186.CDS.875, g.242186.CDS.4107, g.242186.CDS.1550, g.242186.CDS.2239

Subsystem: Tyrosine metabolism